Organism: Ovis aries

Receptors in cell-cell communication lists:
- LRRC4B: listed by ConnectomeDB2025; inferred from the human pair; PMID 20139422, 23345436
- NTRK3: listed by ConnectomeDB2025; inferred from the human pair; PMID 21262467
- SLITRK1: listed by ConnectomeDB2025; inferred from the human pair; PMID 23345436
- SLITRK2: listed by ConnectomeDB2025; inferred from the human pair; PMID 23345436
- SLITRK3: listed by ConnectomeDB2025; inferred from the human pair; PMID 23345436

Ligand: PTPRS